Pathway: Carbon fixation in photosynthetic organisms - Colletotrichum lupini
KEGG pathway clup00710
Organism: Colletotrichum lupini (Eukaryotes > Fungi > Ascomycetes > Sordariomycetes)
Derived from the reference map by orthology, which does not show that the pathway is active here.
Only part of this genome's gene assignments is listed here.
Class: Metabolism > Energy metabolism

Reductive pentose phosphate cycle (Calvin cycle) (module M00165, partly present):
Step 1: CO2 + D-Ribulose 1,5-bisphosphate => 3-Phospho-D-glycerate. Reaction R00024.
Step 2: 3-Phospho-D-glycerate => 3-Phospho-D-glyceroyl phosphate. ATP + 3-Phospho-D-glycerate <=> ADP + 3-Phospho-D-glyceroyl phosphate (R01512, EC 2.7.2.3). Catalysed by phosphoglycerate kinase: CLUP02_05173.
Step 3: 3-Phospho-D-glyceroyl phosphate => D-Glyceraldehyde 3-phosphate. D-Glyceraldehyde 3-phosphate + Orthophosphate + NAD+ <=> 3-Phospho-D-glyceroyl phosphate + NADH + H+ (R01061, EC 1.2.1.12). Catalysed by glyceraldehyde 3-phosphate dehydrogenase (phosphorylating): CLUP02_01198.
Step 4: D-Glyceraldehyde 3-phosphate <=> Glycerone phosphate (R01015, EC 5.3.1.1). Catalysed by triosephosphate isomerase (TIM): CLUP02_03186, CLUP02_12910.
Step 5: D-Glyceraldehyde 3-phosphate + Glycerone phosphate => D-Fructose 1,6-bisphosphate. D-Fructose 1,6-bisphosphate <=> Glycerone phosphate + D-Glyceraldehyde 3-phosphate (R01068, EC 4.1.2.13). Catalysed by fructose-bisphosphate aldolase, class II: CLUP02_07287, CLUP02_14126, CLUP02_14331, CLUP02_16586, CLUP02_17620.
Step 6: D-Fructose 1,6-bisphosphate => D-Fructose 6-phosphate. D-Fructose 1,6-bisphosphate + H2O <=> D-Fructose 6-phosphate + Orthophosphate (R00762, EC 3.1.3.11). Catalysed by fructose-1,6-bisphosphatase I: CLUP02_16504.
Step 7: D-Fructose 6-phosphate + D-Glyceraldehyde 3-phosphate <=> D-Erythrose 4-phosphate + D-Xylulose 5-phosphate (R01067, EC 2.2.1.1). Catalysed by transketolase: CLUP02_11145.
Step 8: D-Erythrose 4-phosphate + Glycerone phosphate => Sedoheptulose 1,7-bisphosphate. Sedoheptulose 1,7-bisphosphate <=> Glycerone phosphate + D-Erythrose 4-phosphate (R01829, EC 4.1.2.13). Catalysed by fructose-bisphosphate aldolase, class II: CLUP02_07287, CLUP02_14126, CLUP02_14331, CLUP02_16586, CLUP02_17620.
Step 9: From the product of step 7: D-Erythrose 4-phosphate + D-Fructose 6-phosphate => Sedoheptulose 7-phosphate + D-Glyceraldehyde 3-phosphate. Sedoheptulose 7-phosphate + D-Glyceraldehyde 3-phosphate <=> D-Erythrose 4-phosphate + D-Fructose 6-phosphate (R08575, EC 2.2.1.2). Catalysed by transaldolase: CLUP02_09138, CLUP02_14519.
Step 10: From the product of step 8: Sedoheptulose 1,7-bisphosphate => Sedoheptulose 7-phosphate. Reaction R01845.
Step 11: Sedoheptulose 7-phosphate + D-Glyceraldehyde 3-phosphate <=> D-Ribose 5-phosphate + D-Xylulose 5-phosphate (R01641, EC 2.2.1.1). Catalysed by transketolase: CLUP02_11145.
Step 12: D-Ribose 5-phosphate <=> D-Ribulose 5-phosphate (R01056, EC 5.3.1.6). Catalysed by ribose 5-phosphate isomerase A: CLUP02_15319; ribose 5-phosphate isomerase B: CLUP02_12909, CLUP02_17619.
Step 13: From the product of step 11: D-Xylulose 5-phosphate => D-Ribulose 5-phosphate. D-Ribulose 5-phosphate <=> D-Xylulose 5-phosphate (R01529, EC 5.1.3.1). Catalysed by ribulose-phosphate 3-epimerase: CLUP02_12457.
Step 14: D-Ribulose 5-phosphate => D-Ribulose 1,5-bisphosphate. Reaction R01523.

C4-dicarboxylic acid cycle, phosphoenolpyruvate carboxykinase type (module M00170, partly present):
Step 1: Phosphoenolpyruvate => Oxaloacetate. Reaction R00345.
Step 2: Oxaloacetate <=> L-Aspartate. L-Aspartate + 2-Oxoglutarate <=> Oxaloacetate + L-Glutamate (R00355, EC 2.6.1.1). Catalysed by aspartate aminotransferase, cytoplasmic: CLUP02_02929, CLUP02_06484, CLUP02_15372; aspartate aminotransferase, mitochondrial: CLUP02_00629.
Step 3: L-Aspartate <=> Oxaloacetate. Reaction R00355 (CLUP02_02929, CLUP02_06484, CLUP02_15372, CLUP02_00629), as in step 2 of module M00170.
Step 4: Oxaloacetate => Phosphoenolpyruvate. ATP + Oxaloacetate <=> ADP + Phosphoenolpyruvate + CO2 (R00341, EC 4.1.1.49). Catalysed by phosphoenolpyruvate carboxykinase (ATP): CLUP02_16556.

Further reactions:
* Oxaloacetate => (S)-Malate. (S)-Malate + NAD+ <=> Oxaloacetate + NADH + H+ (R00342, EC 1.1.1.37). Catalysed by malate dehydrogenase: CLUP02_03575, CLUP02_07003, CLUP02_15872.
* (S)-Malate <=> Pyruvate + CO2. (S)-Malate + NADP+ <=> Pyruvate + CO2 + NADPH + H+ (R00216, EC 1.1.1.40). Catalysed by malate dehydrogenase (oxaloacetate-decarboxylating)(NADP+): CLUP02_07770.
